A KEGG organism pathway
Organism: Kosakonia styphnolobii (Prokaryotes > Bacteria > Enterobacteria > Kosakonia)
Projected from a reference pathway through KEGG orthologs, so not all of it need apply to this organism.
Only part of this genome's gene assignments is listed here.

## Reaction sequence 1
1. L-Glutamate => gamma-L-Glutamyl-L-cysteine. ATP + L-Glutamate + L-Cysteine <=> ADP + Orthophosphate + gamma-L-Glutamyl-L-cysteine (R00894, EC 6.3.2.2). Catalysed by glutamate---cysteine ligase: gshA (Q5705_17695).
2. gamma-L-Glutamyl-L-cysteine => Glutathione. ATP + gamma-L-Glutamyl-L-cysteine + Glycine <=> ADP + Orthophosphate + Glutathione (R00497, EC 6.3.2.3). Catalysed by glutathione synthase: gshB (Q5705_19460).

## Further reactions
* NADPH + Glutathione disulfide => NADP+ + Glutathione. 2 Glutathione + NADP+ <=> Glutathione disulfide + NADPH + H+ (R00115, EC 1.8.1.7). Catalysed by glutathione reductase (NADPH): gorA (Q5705_05680).
* Cys-Gly => Glycine + L-Cysteine. Cys-Gly + H2O <=> L-Cysteine + Glycine (R00899, EC 3.4.11.1, 3.4.11.2, 3.4.11.23, 3.4.13.-). Catalysed by leucyl aminopeptidase: pepA (Q5705_10835); aminopeptidase N: pepN (Q5705_08490); dipeptidase D: pepD (Q5705_09170); PepB aminopeptidase: pepB (Q5705_15155).
* R-S-Cysteinylglycine => S-Substituted L-cysteine + Glycine. R-S-Cysteinylglycine + H2O <=> S-Substituted L-cysteine + Glycine (R04951, EC 3.4.11.1, 3.4.11.2, 3.4.11.23, 3.4.13.-). Catalysed by leucyl aminopeptidase: pepA; aminopeptidase N: pepN; dipeptidase D: pepD; PepB aminopeptidase: pepB.
* NADP+ => NADPH. Isocitrate + NADP+ <=> 2-Oxoglutarate + CO2 + NADPH + H+ (R00267, EC 1.1.1.42). Catalysed by isocitrate dehydrogenase: icd (Q5705_00505).
* NADP+ => NADPH. 6-Phospho-D-gluconate + NADP+ <=> D-Ribulose 5-phosphate + CO2 + NADPH + H+ (R01528, EC 1.1.1.44). Catalysed by 6-phosphogluconate dehydrogenase: gndA (Q5705_03660).
* NADP+ => NADPH. beta-D-Glucose 6-phosphate + NADP+ <=> D-Glucono-1,5-lactone 6-phosphate + NADPH + H+ (R02736, EC 1.1.1.363, 1.1.1.49). Catalysed by glucose-6-phosphate 1-dehydrogenase: zwf (Q5705_15875).

Name of this pathway: Glutathione metabolism - Kosakonia styphnolobii
KEGG pathway ksy00480
Class: Metabolism > Metabolism of other amino acids

## Modules complete in this genome
* Glutathione biosynthesis, glutamate => glutathione (M00118)
